One subsystem of AGORA2 Novosphingobium aricivorans DSM 12444, a genome-scale metabolic model of Novosphingobium aricivorans DSM 12444, version 2.01: 23 reactions and 22 genes.
Reactions are grouped by the subsystem they have in other AGORA2 strains.

1. 5-deoxyadenosine nuclosidase
   5-Deoxyadenosine + H2O -> 5-deoxyribose + Adenine  (cytoplasm)

2. acetylornithine transaminase, EC 2.6.1.11
   N(2)-acetyl-L-ornithine + 2-Oxoglutarate <-> 2-acetamido-5-oxopentanoate + L-glutamate  (cytoplasm)
   Genes: SARO_RS15955

3. glutamate 5-kinase, EC 2.7.2.11
   ATP + L-glutamate -> ADP + L-Glutamate 5-phosphate  (cytoplasm)
   Genes: SARO_RS05720

4. Glutamate-5-semialdehyde dehydrogenase, reversible, EC 1.2.1.41
   L-Glutamate 5-phosphate + H+ + NADPH <-> L-Glutamate 5-semialdehyde + NADP+ + phosphate  (cytoplasm)
   Genes: SARO_RS00300

5. ornithine transacetylase, EC 2.3.1.35
   N(2)-acetyl-L-ornithine + L-glutamate <-> N-acetyl-L-glutamate(2-) + Ornithine  (cytoplasm)
   Genes: SARO_RS10020

6. acetylglutamate kinase, EC 2.7.2.8
   N-acetyl-L-glutamate(2-) + ATP -> N-acetyl-L-gamma-glutamyl phosphate(3-) + ADP  (cytoplasm)
   Genes: SARO_RS16740

7. Agmantine deiminase, EC 3.5.3.12
   agmatinium(2+) + H2O -> N-Carbamoylputrescine + Ammonium  (cytoplasm)
   Genes: SARO_RS16015

8. allophanate hydrolase, EC 3.5.1.54
   Allophanate + H2O + 3 H+ -> 2 CO2 + 2 Ammonium  (cytoplasm)
   Genes: SARO_RS03015

9. amidase, EC 3.5.1.4
   4-Guanidinobutanamide + H2O -> 4-Guanidinobutanoate + Ammonium  (cytoplasm)
   Genes: SARO_RS10120

10. amidase, EC 3.5.1.4
   H2O + 2-Phenylacetamide -> Ammonium + phenylacetate  (cytoplasm)
   Genes: SARO_RS10120

11. amidase, EC 3.5.1.4
   Acetamide + H2O -> Acetate + Ammonium  (cytoplasm)
   Genes: SARO_RS10120

12. amidase, EC 3.5.1.4
   Acrylamide + H2O -> acrylate + Ammonium  (cytoplasm)
   Genes: SARO_RS10120

13. Arginine succinyltransferase, EC 2.3.1.109
   L-arginine + Succinyl-CoA -> CoA + H+ + N2-Succinyl-L-arginine  (cytoplasm)
   Genes: SARO_RS04420

14. Succinylarginine dihydrolase, EC 2.6.1.69
   2 H2O + 2 H+ + N2-Succinyl-L-arginine -> CO2 + 2 Ammonium + N2-Succinyl-L-ornithine  (cytoplasm)
   Genes: SARO_RS04415

15. L-Erythro-4-Hydroxyglutamate:2-Oxoglutarate Aminotransferase, EC 2.6.1.1
   2-Oxoglutarate + erythro-4-hydroxy-L-glutamate(1-) -> 4-hydroxy-2-oxoglutarate(2-) + L-glutamate  (cytoplasm)
   Genes: SARO_RS18085 or SARO_RS02510 or SARO_RS02235 or SARO_RS12860 or SARO_RS03955

16. 2-dehydro-3-deoxy-phosphogluconate aldolase, EC 4.1.2.14
   4-hydroxy-2-oxoglutarate(2-) <-> glyoxylate + Pyruvate  (cytoplasm)
   Genes: SARO_RS12945 and SARO_RS12945

17. methylthioadenosine nucleosidase, EC 3.2.2.16
   5-Methylthioadenosine + H2O -> 5-Methylthio-D-ribose + Adenine  (cytoplasm)
   Genes: SARO_RS16725 and SARO_RS16725

18. L-ProlineNADP+ 5-oxidoreductase, EC 1.5.1.2
   NADP+ + L-proline <-> 1-Pyrroline-5-carboxylate + 2 H+ + NADPH  (cytoplasm)
   Genes: SARO_RS05695

19. L-Proline,2-oxoglutarate:oxygen oxidoreductase (4-hydroxylating), EC 1.14.11.2
   2-Oxoglutarate + O2 + L-proline -> trans-4-hydroxy-L-proline + CO2 + Succinate  (cytoplasm)
   Genes: SARO_RS11850 or SARO_RS06930

20. Proline dehydrogenase (trans-4-Hydroxy-L-proline), EC 1.5.99.8
   trans-4-hydroxy-L-proline + FAD <-> L-1-Pyrroline-3-hydroxy-5-carboxylate + FADH2 + H+  (cytoplasm)
   Genes: SARO_RS03520

21. L-ProlineNAD+ 5-Oxidoreductase, EC 1.5.1.2, 1.5.99.8
   NAD+ + L-proline -> 1-Pyrroline-5-carboxylate + 2 H+ + NADH  (cytoplasm)
   Genes: SARO_RS05695

22. Proline Dehydrogenase, EC 1.5.-.-, 1.5.99.8
   FAD + L-proline -> 1-Pyrroline-5-carboxylate + FADH2 + H+  (cytoplasm)
   Genes: SARO_RS03520

23. Succinylglutamic semialdehyde dehydrogenase, EC 1.2.1.71
   H2O + NAD+ + N2-Succinyl-L-glutamate 5-semialdehyde -> 2 H+ + NADH + N2-Succinyl-L-glutamate  (cytoplasm)
   Genes: SARO_RS04690

Genes: SARO_RS16740, SARO_RS15955, SARO_RS16015, SARO_RS03015, SARO_RS10120, SARO_RS04420, SARO_RS12945, SARO_RS18085, SARO_RS02510, SARO_RS02235, SARO_RS12860, SARO_RS03955, SARO_RS00300, SARO_RS05720, SARO_RS16725, SARO_RS10020, SARO_RS05695, SARO_RS11850, SARO_RS06930, SARO_RS03520, SARO_RS04415, SARO_RS04690

Subsystem: Arginine and proline metabolism